Organism: Metarhizium rileyi. Proteins placed by automatic annotation (unreviewed entries).

Sub-pathway: AMP from IMP
Step 1 of 2: adenylosuccinate synthase (EC 6.3.4.4). Genes: NOR_06831 (A0A166ZNB3)
  IMP + L-aspartate + GTP = N(6)-(1,2-dicarboxyethyl)-AMP + GDP + phosphate + 2 H(+) [RHEA:15753]

Pathway: AMP biosynthesis via de novo pathway (purine metabolism) in Metarhizium rileyi.
